ASF1A
Organism: Homo sapiens

Predicted complexes listed under this subunit:
1. TLK2, TLK1, ASF1A [CFinder, Compleat]
2. HIRA, CDAN1, UBN1, ASF1A, CDIN1 [hu.MAP]
3. HIRA, UBN2, CDAN1, ASF1A, CDIN1 [hu.MAP]
4. UBN2, CDAN1, UBN1, ASF1B, ASF1A, CDIN1, CABIN1 [hu.MAP2]
5. HAT1, NPAT, MMS22L, CDAN1, IPO4, TONSL, ASF1B, ASF1A, CDIN1 [hu.MAP3]
6. HIRA, PAN2, PAN3, UBN2, CDAN1, IPO4, UBN1, ASF1B, ASF1A, CDIN1, CABIN1 [hu.MAP3]
7. HIRA, UBN2, CDAN1, IPO4, TONSL, UBN1, ASF1B, TLK1, ASF1A, CDIN1, CABIN1 [hu.MAP3]
8. HIRA, PAN2, PAN3, SPATA1, UBN2, TLK2, CDAN1, IPO4, UBN1, ASF1B, TLK1, ASF1A, CDIN1, CABIN1 [hu.MAP3]
9. KRT18, HIRA, CHAF1A, PAN2, PAN3, UBN2, TLK2, CDAN1, UBN1, ASF1B, CADPS, ASF1A, CDIN1, CABIN1 [hu.MAP3]
10. KRT18, HIRA, PAN2, PAN3, SPATA1, UBN2, TLK2, CDAN1, UBN1, ASF1B, TLK1, CADPS, ASF1A, CDIN1, CABIN1 [hu.MAP3]